Pathway: Lysine biosynthesis - Croceicoccus marinus
KEGG pathway cman00300
Organism: Croceicoccus marinus (Prokaryotes > Bacteria > Alphaproteobacteria > Croceicoccus)
The steps and any description are KEGG's general ones. This genome's genes are matched to them by orthology.
Class: Metabolism > Amino acid metabolism

## Lysine biosynthesis, succinyl-DAP pathway, aspartate => lysine (module M00016, complete in this genome)
Step 1: L-Aspartate => 4-Phospho-L-aspartate. ATP + L-Aspartate <=> ADP + 4-Phospho-L-aspartate (R00480, EC 2.7.2.4). Catalysed by aspartate kinase: A9D14_00025.
Step 2: 4-Phospho-L-aspartate => L-Aspartate 4-semialdehyde. L-Aspartate 4-semialdehyde + Orthophosphate + NADP+ <=> 4-Phospho-L-aspartate + NADPH + H+ (R02291, EC 1.2.1.11). Catalysed by aspartate-semialdehyde dehydrogenase: A9D14_10255.
Step 3: L-Aspartate 4-semialdehyde => (2S,4S)-4-Hydroxy-2,3,4,5-tetrahydrodipicolinate. L-Aspartate 4-semialdehyde + Pyruvate <=> (2S,4S)-4-Hydroxy-2,3,4,5-tetrahydrodipicolinate + H2O (R10147, EC 4.3.3.7). Catalysed by 4-hydroxy-tetrahydrodipicolinate synthase: A9D14_04970.
Step 4: (2S,4S)-4-Hydroxy-2,3,4,5-tetrahydrodipicolinate => 2,3,4,5-Tetrahydrodipicolinate. 2,3,4,5-Tetrahydrodipicolinate + NAD+ + H2O <=> (2S,4S)-4-Hydroxy-2,3,4,5-tetrahydrodipicolinate + NADH + H+ (R04198, EC 1.17.1.8). Catalysed by 4-hydroxy-tetrahydrodipicolinate reductase: A9D14_12400. Alternatively: 2,3,4,5-Tetrahydrodipicolinate + NADP+ + H2O <=> (2S,4S)-4-Hydroxy-2,3,4,5-tetrahydrodipicolinate + NADPH + H+ (R04199, EC 1.17.1.8). Catalysed by 4-hydroxy-tetrahydrodipicolinate reductase: A9D14_12400.
Step 5: 2,3,4,5-Tetrahydrodipicolinate => N-Succinyl-2-L-amino-6-oxoheptanedioate. Succinyl-CoA + 2,3,4,5-Tetrahydrodipicolinate + H2O <=> CoA + N-Succinyl-2-L-amino-6-oxoheptanedioate (R04365, EC 2.3.1.117). Catalysed by 2,3,4,5-tetrahydropyridine-2,6-dicarboxylate N-succinyltransferase: A9D14_09255.
Step 6: N-Succinyl-2-L-amino-6-oxoheptanedioate <=> N-Succinyl-LL-2,6-diaminoheptanedioate. N-Succinyl-LL-2,6-diaminoheptanedioate + 2-Oxoglutarate <=> N-Succinyl-2-L-amino-6-oxoheptanedioate + L-Glutamate (R04475, EC 2.6.1.17). Catalysed by acetylornithine/N-succinyldiaminopimelate aminotransferase: A9D14_00440.
Step 7: N-Succinyl-LL-2,6-diaminoheptanedioate => LL-2,6-Diaminoheptanedioate. N-Succinyl-LL-2,6-diaminoheptanedioate + H2O <=> Succinate + LL-2,6-Diaminoheptanedioate (R02734, EC 3.5.1.18). Catalysed by succinyl-diaminopimelate desuccinylase: A9D14_11710.
Step 8: LL-2,6-Diaminoheptanedioate <=> meso-2,6-Diaminoheptanedioate (R02735, EC 5.1.1.7). Catalysed by diaminopimelate epimerase: A9D14_08025.
Step 9: meso-2,6-Diaminoheptanedioate => L-Lysine. meso-2,6-Diaminoheptanedioate <=> L-Lysine + CO2 (R00451, EC 4.1.1.20). Catalysed by diaminopimelate decarboxylase: A9D14_09100.

## Further reactions
meso-2,6-Diaminoheptanedioate => UDP-N-acetylmuramoyl-L-alanyl-gamma-D-glutamyl-meso-2,6-diaminopimelate. ATP + UDP-N-acetylmuramoyl-L-alanyl-D-glutamate + meso-2,6-Diaminoheptanedioate <=> ADP + Orthophosphate + UDP-N-acetylmuramoyl-L-alanyl-gamma-D-glutamyl-meso-2,6-diaminopimelate (R02788, EC 6.3.2.13). Catalysed by UDP-N-acetylmuramoyl-L-alanyl-D-glutamate--2,6-diaminopimelate ligase: A9D14_10440.
UDP-N-acetylmuramoyl-L-alanyl-gamma-D-glutamyl-meso-2,6-diaminopimelate => UDP-N-acetylmuramoyl-L-alanyl-D-glutamyl-6-carboxy-L-lysyl-D-alanyl-D-alanine. ATP + UDP-N-acetylmuramoyl-L-alanyl-gamma-D-glutamyl-meso-2,6-diaminopimelate + D-Alanyl-D-alanine <=> ADP + Orthophosphate + UDP-N-acetylmuramoyl-L-alanyl-D-glutamyl-6-carboxy-L-lysyl-D-alanyl-D-alanine (R04617, EC 6.3.2.10). Catalysed by UDP-N-acetylmuramoyl-tripeptide--D-alanyl-D-alanine ligase: A9D14_07580.
L-Homoserine <=> L-Aspartate 4-semialdehyde. L-Homoserine + NAD+ <=> L-Aspartate 4-semialdehyde + NADH + H+ (R01773, EC 1.1.1.3). Catalysed by homoserine dehydrogenase: A9D14_00335.
L-Homoserine <=> L-Aspartate 4-semialdehyde. L-Homoserine + NADP+ <=> L-Aspartate 4-semialdehyde + NADPH + H+ (R01775, EC 1.1.1.3). Catalysed by homoserine dehydrogenase: A9D14_00335.

## Other genes on the map
A9D14_05170: pyridoxal-dependent decarboxylase, exosortase

## Modules complete in this genome
Lysine biosynthesis, succinyl-DAP pathway, aspartate => lysine (M00016)
